# Inositol phosphate metabolism - Ostrea edulis (European flat oyster)
KEGG pathway oed00562
Organism: Ostrea edulis (European flat oyster) (Eukaryotes > Animals > other Protostomes > Mollusks)
Derived from the reference map by orthology, which does not show that the pathway is active here.
Class: Metabolism > Carbohydrate metabolism

[Inositol phosphate metabolism, PI=> PIP2 => Ins(1,4,5)P3 => Ins(1,3,4,5)P4 (module M00130, complete in this genome)]
1) 1-Phosphatidyl-D-myo-inositol => 1-Phosphatidyl-1D-myo-inositol 4-phosphate. ATP + 1-Phosphatidyl-D-myo-inositol <=> ADP + 1-Phosphatidyl-1D-myo-inositol 4-phosphate (R03361, EC 2.7.1.67). Catalysed by phosphatidylinositol 4-kinase A: 125672585; phosphatidylinositol 4-kinase type 2: 125657549; phosphatidylinositol 4-kinase B: 125647938.
2) 1-Phosphatidyl-1D-myo-inositol 4-phosphate => 1-Phosphatidyl-D-myo-inositol 4,5-bisphosphate. ATP + 1-Phosphatidyl-1D-myo-inositol 4-phosphate <=> ADP + 1-Phosphatidyl-D-myo-inositol 4,5-bisphosphate (R03469, EC 2.7.1.68). Catalysed by 1-phosphatidylinositol-4-phosphate 5-kinase: 125661594; phosphatidylinositol-4-phosphate 5-kinase-like protein 1: 125681828.
3) 1-Phosphatidyl-D-myo-inositol 4,5-bisphosphate => D-myo-Inositol 1,4,5-trisphosphate. 1-Phosphatidyl-D-myo-inositol 4,5-bisphosphate + H2O <=> D-myo-Inositol 1,4,5-trisphosphate + 1,2-Diacyl-sn-glycerol (R03435, EC 3.1.4.11). Catalysed by phosphatidylinositol phospholipase C, gamma-1: 125648918; phosphatidylinositol phospholipase C, delta: 125645955; phosphatidylinositol phospholipase C, beta: 125652308, 125652508; phosphatidylinositol phospholipase C, epsilon: 125660373.
4) D-myo-Inositol 1,4,5-trisphosphate => 1D-myo-Inositol 1,3,4,5-tetrakisphosphate. ATP + D-myo-Inositol 1,4,5-trisphosphate <=> ADP + 1D-myo-Inositol 1,3,4,5-tetrakisphosphate (R03433, EC 2.7.1.127). Catalysed by 1D-myo-inositol-triphosphate 3-kinase: 125649140, 125682586.

[Inositol phosphate metabolism, Ins(1,3,4,5)P4 => Ins(1,3,4)P3 => myo-inositol (module M00131, complete in this genome)]
1) 1D-myo-Inositol 1,3,4,5-tetrakisphosphate => 1D-myo-Inositol 1,3,4-trisphosphate. 1D-myo-Inositol 1,3,4,5-tetrakisphosphate + H2O <=> 1D-myo-Inositol 1,3,4-trisphosphate + Orthophosphate (R03430, EC 3.1.3.56). Catalysed by inositol polyphosphate 5-phosphatase INPP5A: 125658156; inositol polyphosphate 5-phosphatase INPP5J/K: 125663582.
2) 1D-myo-Inositol 1,3,4-trisphosphate => D-myo-Inositol 3,4-bisphosphate. 1D-myo-Inositol 1,3,4-trisphosphate + H2O <=> D-myo-Inositol 3,4-bisphosphate + Orthophosphate (R03427, EC 3.1.3.57). Catalysed by inositol polyphosphate 1-phosphatase: 125665901.
3) D-myo-Inositol 3,4-bisphosphate => 1D-myo-Inositol 3-phosphate. D-myo-Inositol 3,4-bisphosphate + H2O <=> 1D-myo-Inositol 3-phosphate + Orthophosphate (R04372, EC 3.1.3.66). Catalysed by inositol polyphosphate-4-phosphatase: 125678244.
4) 1D-myo-Inositol 3-phosphate => myo-Inositol. 1D-myo-Inositol 3-phosphate + H2O <=> myo-Inositol + Orthophosphate (R01187, EC 3.1.3.25). Catalysed by myo-inositol-1(or 4)-monophosphatase: 125660412.

[Inositol phosphate metabolism, Ins(1,3,4)P3 => phytate (module M00132, complete in this genome)]
1) 1D-myo-Inositol 1,3,4-trisphosphate => 1D-myo-Inositol 1,3,4,6-tetrakisphosphate. ATP + 1D-myo-Inositol 1,3,4-trisphosphate <=> ADP + 1D-myo-Inositol 1,3,4,6-tetrakisphosphate (R03429, EC 2.7.1.159). Catalysed by inositol-1,3,4-trisphosphate 5/6-kinase / inositol-tetrakisphosphate 1-kinase: 125650656.
2) 1D-myo-Inositol 1,3,4,6-tetrakisphosphate => 1D-myo-Inositol 1,3,4,5,6-pentakisphosphate. ATP + 1D-myo-Inositol 1,3,4,6-tetrakisphosphate <=> ADP + 1D-myo-Inositol 1,3,4,5,6-pentakisphosphate (R03478, EC 2.7.1.140). Catalysed by inositol-polyphosphate multikinase: 125670279.
3) 1D-myo-Inositol 1,3,4,5,6-pentakisphosphate => Phytic acid. Phytic acid + ADP <=> 1D-myo-Inositol 1,3,4,5,6-pentakisphosphate + ATP (R05202, EC 2.7.1.158). Catalysed by inositol-pentakisphosphate 2-kinase: 130047617.

[Further reactions]
- 1-Phosphatidyl-D-myo-inositol => Inositol 1-phosphate. 1-Phosphatidyl-D-myo-inositol + H2O <=> Inositol 1-phosphate + 1,2-Diacyl-sn-glycerol (R03332, EC 3.1.4.11). Catalysed by phosphatidylinositol phospholipase C, gamma-1: 125648918; phosphatidylinositol phospholipase C, delta: 125645955; phosphatidylinositol phospholipase C, beta: 125652308, 125652508; phosphatidylinositol phospholipase C, epsilon: 125660373.
- Inositol 1-phosphate => myo-Inositol. Inositol 1-phosphate + H2O <=> myo-Inositol + Orthophosphate (R01185, EC 3.1.3.25). Catalysed by myo-inositol-1(or 4)-monophosphatase: 125660412.
- myo-Inositol <=> 2,4,6/3,5-Pentahydroxycyclohexanone. myo-Inositol + NAD+ <=> 2,4,6/3,5-Pentahydroxycyclohexanone + NADH + H+ (R01183, EC 1.1.1.18). Catalysed by myo-inositol 2-dehydrogenase / D-chiro-inositol 1-dehydrogenase: 125665201.
- 3-Oxopropanoate => Acetyl-CoA. 3-Oxopropanoate + CoA + NAD+ <=> Acetyl-CoA + CO2 + NADH + H+ (R00705, EC 1.2.1.18, 1.2.1.27). Catalysed by malonate-semialdehyde dehydrogenase (acetylating) / methylmalonate-semialdehyde dehydrogenase: 125649806.
- 3-Oxopropanoate => Acetyl-CoA. 3-Oxopropanoate + CoA + NADP+ <=> Acetyl-CoA + CO2 + NADPH + H+ (R00706, EC 1.2.1.18). Catalysed by malonate-semialdehyde dehydrogenase (acetylating) / methylmalonate-semialdehyde dehydrogenase: 125649806.
- Glycerone phosphate => D-Glyceraldehyde 3-phosphate. D-Glyceraldehyde 3-phosphate <=> Glycerone phosphate (R01015, EC 5.3.1.1). Catalysed by triosephosphate isomerase (TIM): 125663577.
- myo-Inositol => D-Glucuronate. myo-Inositol + Oxygen <=> D-Glucuronate + H2O (R01184, EC 1.13.99.1). Catalysed by inositol oxygenase: 125681480.
- myo-Inositol => 1-Phosphatidyl-D-myo-inositol. CDP-diacylglycerol + myo-Inositol <=> CMP + 1-Phosphatidyl-D-myo-inositol (R01802, EC 2.7.8.11). Catalysed by CDP-diacylglycerol--inositol 3-phosphatidyltransferase: 125661582.
- 1-Phosphatidyl-D-myo-inositol => 1-Phosphatidyl-1D-myo-inositol 3-phosphate. ATP + 1-Phosphatidyl-D-myo-inositol <=> ADP + 1-Phosphatidyl-1D-myo-inositol 3-phosphate (R03362, EC 2.7.1.137, 2.7.1.154). Catalysed by phosphatidylinositol 3-kinase: 125650440; phosphatidylinositol-4-phosphate 3-kinase: 125682956.
- 1-Phosphatidyl-1D-myo-inositol 3-phosphate => 1-Phosphatidyl-D-myo-inositol. 1-Phosphatidyl-1D-myo-inositol 3-phosphate + H2O <=> 1-Phosphatidyl-D-myo-inositol + Orthophosphate (R03363, EC 3.1.3.67). Catalysed by phosphatidylinositol-3,4,5-trisphosphate 3-phosphatase and dual-specificity protein phosphatase PTEN: 125670142.
- Phosphatidylinositol-3,4,5-trisphosphate => 1-Phosphatidyl-D-myo-inositol 4,5-bisphosphate. Phosphatidylinositol-3,4,5-trisphosphate + H2O <=> 1-Phosphatidyl-D-myo-inositol 4,5-bisphosphate + Orthophosphate (R04513, EC 3.1.3.67). Catalysed by phosphatidylinositol-3,4,5-trisphosphate 3-phosphatase and dual-specificity protein phosphatase PTEN: 125670142.
- 1-Phosphatidyl-D-myo-inositol 4,5-bisphosphate => 1-Phosphatidyl-1D-myo-inositol 4-phosphate. 1-Phosphatidyl-D-myo-inositol 4,5-bisphosphate + H2O <=> 1-Phosphatidyl-1D-myo-inositol 4-phosphate + Orthophosphate (R04404, EC 3.1.3.36). Catalysed by inositol polyphosphate 5-phosphatase INPP5B/F: 125673480; inositol polyphosphate 5-phosphatase INPP5E: 125682469; synaptojanin: 125645651.
- 1-Phosphatidyl-1D-myo-inositol 4-phosphate => 1-Phosphatidyl-1D-myo-inositol 3,4-bisphosphate. ATP + 1-Phosphatidyl-1D-myo-inositol 4-phosphate <=> ADP + 1-Phosphatidyl-1D-myo-inositol 3,4-bisphosphate (R05795, EC 2.7.1.154). Catalysed by phosphatidylinositol-4-phosphate 3-kinase: 125682956.
- 1-Phosphatidyl-1D-myo-inositol 3,4-bisphosphate => 1-Phosphatidyl-1D-myo-inositol 3-phosphate. 1-Phosphatidyl-1D-myo-inositol 3,4-bisphosphate + H2O <=> 1-Phosphatidyl-1D-myo-inositol 3-phosphate + Orthophosphate (R07299, EC 3.1.3.66). Catalysed by inositol polyphosphate-4-phosphatase: 125678244.
- 1-Phosphatidyl-1D-myo-inositol 3-phosphate => 1-Phosphatidyl-1D-myo-inositol 3,5-bisphosphate. ATP + 1-Phosphatidyl-1D-myo-inositol 3-phosphate <=> ADP + 1-Phosphatidyl-1D-myo-inositol 3,5-bisphosphate (R05802, EC 2.7.1.150). Catalysed by 1-phosphatidylinositol-3-phosphate 5-kinase: 125645422.
- 1-Phosphatidyl-1D-myo-inositol 3,5-bisphosphate => 1-Phosphatidyl-1D-myo-inositol 5-phosphate. 1-Phosphatidyl-1D-myo-inositol 3,5-bisphosphate + H2O <=> 1-Phosphatidyl-1D-myo-inositol 5-phosphate + Orthophosphate (R10928, EC 3.1.3.95). Catalysed by myotubularin-related protein 1/2: 125678203; myotubularin-related protein 3/4: 125681437; myotubularin-related protein 6/7/8: 125679689; myotubularin-related protein 14: 125654293.
- 1-Phosphatidyl-1D-myo-inositol 5-phosphate => 1-Phosphatidyl-D-myo-inositol 4,5-bisphosphate. ATP + 1-Phosphatidyl-1D-myo-inositol 5-phosphate <=> ADP + 1-Phosphatidyl-D-myo-inositol 4,5-bisphosphate (R05803, EC 2.7.1.149). Catalysed by 1-phosphatidylinositol-5-phosphate 4-kinase: 125666800.
- 1-Phosphatidyl-D-myo-inositol 4,5-bisphosphate => Phosphatidylinositol-3,4,5-trisphosphate. ATP + 1-Phosphatidyl-D-myo-inositol 4,5-bisphosphate <=> ADP + Phosphatidylinositol-3,4,5-trisphosphate (R04545, EC 2.7.1.153). Catalysed by phosphatidylinositol-4,5-bisphosphate 3-kinase catalytic subunit alpha/beta/delta: 125662937, 125680981.
- Phosphatidylinositol-3,4,5-trisphosphate => 1-Phosphatidyl-1D-myo-inositol 3,4-bisphosphate. Phosphatidylinositol-3,4,5-trisphosphate + H2O <=> 1-Phosphatidyl-1D-myo-inositol 3,4-bisphosphate + Orthophosphate (R09827, EC 3.1.3.36, 3.1.3.86). Catalysed by inositol polyphosphate 5-phosphatase INPP5B/F: 125673480; phosphatidylinositol-3,4,5-trisphosphate 5-phosphatase 2: 125657846; inositol polyphosphate 5-phosphatase INPP5E: 125682469; synaptojanin: 125645651.
- 1-Phosphatidyl-1D-myo-inositol 3,5-bisphosphate => 1-Phosphatidyl-1D-myo-inositol 3-phosphate. 1-Phosphatidyl-1D-myo-inositol 3,5-bisphosphate + H2O <=> 1-Phosphatidyl-1D-myo-inositol 3-phosphate + Orthophosphate (R12124, EC 3.1.3.-). Catalysed by phosphatidylinositol 3,5-bisphosphate 5-phosphatase: 125673082.
- 1-Phosphatidyl-1D-myo-inositol 4-phosphate => 1-Phosphatidyl-D-myo-inositol. 1-Phosphatidyl-1D-myo-inositol 4-phosphate + H2O <=> 1-Phosphatidyl-D-myo-inositol + Orthophosphate (R11680, EC 3.1.3.-). Catalysed by phosphatidylinositol 4-phosphatase: 130053127; phosphatidylinositol 4-phosphatase: 125659904.
- D-myo-Inositol 1,4,5-trisphosphate => 1D-myo-Inositol 1,4-bisphosphate. D-myo-Inositol 1,4,5-trisphosphate + H2O <=> 1D-myo-Inositol 1,4-bisphosphate + Orthophosphate (R03394, EC 3.1.3.56). Catalysed by inositol polyphosphate 5-phosphatase INPP5A: 125658156; inositol polyphosphate 5-phosphatase INPP5J/K: 125663582.
- 1D-myo-Inositol 1,4-bisphosphate => myo-Inositol 4-phosphate. 1D-myo-Inositol 1,4-bisphosphate + H2O <=> myo-Inositol 4-phosphate + Orthophosphate (R03393, EC 3.1.3.57). Catalysed by inositol polyphosphate 1-phosphatase: 125665901.
- myo-Inositol 4-phosphate => myo-Inositol. myo-Inositol 4-phosphate + H2O <=> myo-Inositol + Orthophosphate (R01186, EC 3.1.3.25). Catalysed by myo-inositol-1(or 4)-monophosphatase: 125660412.
- D-myo-Inositol 1,4,5-trisphosphate => 1D-myo-Inositol 1,4,5,6-tetrakisphosphate. ATP + D-myo-Inositol 1,4,5-trisphosphate <=> ADP + 1D-myo-Inositol 1,4,5,6-tetrakisphosphate (R05800, EC 2.7.1.151). Catalysed by inositol-polyphosphate multikinase: 125670279.
- 1D-myo-Inositol 1,4,5,6-tetrakisphosphate => 1D-myo-Inositol 1,3,4,5,6-pentakisphosphate. ATP + 1D-myo-Inositol 1,4,5,6-tetrakisphosphate <=> ADP + 1D-myo-Inositol 1,3,4,5,6-pentakisphosphate (R05801, EC 2.7.1.151). Catalysed by inositol-polyphosphate multikinase: 125670279.
- 1D-myo-Inositol 1,3,4,5-tetrakisphosphate => D-myo-Inositol 1,4,5-trisphosphate. 1D-myo-Inositol 1,3,4,5-tetrakisphosphate + H2O <=> D-myo-Inositol 1,4,5-trisphosphate + Orthophosphate (R03434, EC 3.1.3.62). Catalysed by multiple inositol-polyphosphate phosphatase / 2,3-bisphosphoglycerate 3-phosphatase: 125670540.
- 1D-myo-Inositol 1,3,4-trisphosphate => 1D-myo-Inositol 1,3,4,5-tetrakisphosphate. ATP + 1D-myo-Inositol 1,3,4-trisphosphate <=> ADP + 1D-myo-Inositol 1,3,4,5-tetrakisphosphate (R03428, EC 2.7.1.159). Catalysed by inositol-1,3,4-trisphosphate 5/6-kinase / inositol-tetrakisphosphate 1-kinase: 125650656.
- Phytic acid => 1-Diphosinositol pentakisphosphate. ATP + Phytic acid <=> ADP + 1-Diphosinositol pentakisphosphate (R05799, EC 2.7.4.24). Catalysed by inositol-hexakisphosphate/diphosphoinositol-pentakisphosphate 1-kinase: 125674387.
- 1-Diphosinositol pentakisphosphate => 1D-myo-Inositol 1,5-bis(diphosphate) 2,3,4,6-tetrakisphosphate. ATP + 1-Diphosinositol pentakisphosphate <=> ADP + 1D-myo-Inositol 1,5-bis(diphosphate) 2,3,4,6-tetrakisphosphate (R10548, EC 2.7.4.21). Catalysed by inositol-hexakisphosphate 5-kinase: 125648777, 125669594.
- Phytic acid => 5-PP-InsP5. ATP + Phytic acid <=> ADP + 5-PP-InsP5 (R09087, EC 2.7.4.21). Catalysed by inositol-hexakisphosphate 5-kinase: 125648777, 125669594.
- 5-PP-InsP5 => 1D-myo-Inositol 1,5-bis(diphosphate) 2,3,4,6-tetrakisphosphate. ATP + 5-PP-InsP5 <=> ADP + 1D-myo-Inositol 1,5-bis(diphosphate) 2,3,4,6-tetrakisphosphate (R08964, EC 2.7.4.24). Catalysed by inositol-hexakisphosphate/diphosphoinositol-pentakisphosphate 1-kinase: 125674387.
- 1D-myo-Inositol 3,4,5,6-tetrakisphosphate <=> 1D-myo-Inositol 1,3,4,5,6-pentakisphosphate. ATP + 1D-myo-Inositol 3,4,5,6-tetrakisphosphate <=> ADP + 1D-myo-Inositol 1,3,4,5,6-pentakisphosphate (R03479, EC 2.7.1.134). Catalysed by inositol-1,3,4-trisphosphate 5/6-kinase / inositol-tetrakisphosphate 1-kinase: 125650656.
- D-Glucose 6-phosphate <=> 1D-myo-Inositol 3-phosphate (R07324, EC 5.5.1.4). Catalysed by myo-inositol-1-phosphate synthase: 125648550.
- 1D-chiro-Inositol <=> 1-Keto-D-chiro-inositol. 1D-chiro-Inositol + NAD+ <=> 1-Keto-D-chiro-inositol + NADH + H+ (R09951, EC 1.1.1.369). Catalysed by myo-inositol 2-dehydrogenase / D-chiro-inositol 1-dehydrogenase: 125665201.

[Modules complete in this genome]
- Inositol phosphate metabolism, PI=> PIP2 => Ins(1,4,5)P3 => Ins(1,3,4,5)P4 (M00130)
- Inositol phosphate metabolism, Ins(1,3,4,5)P4 => Ins(1,3,4)P3 => myo-inositol (M00131)
- Inositol phosphate metabolism, Ins(1,3,4)P3 => phytate (M00132)
